Pathway: Tyrosine metabolism - Clostridium thermosuccinogenes
KEGG pathway cthd00350
Organism: Clostridium thermosuccinogenes (Prokaryotes > Bacteria > Clostridia > Clostridium)
The steps and any description are KEGG's general ones. This genome's genes are matched to them by orthology.
Class: Metabolism > Amino acid metabolism

Reactions
  L-Tyrosine <=> 3-(4-Hydroxyphenyl)pyruvate. L-Tyrosine + 2-Oxoglutarate <=> 3-(4-Hydroxyphenyl)pyruvate + L-Glutamate (R00734, EC 2.6.1.1, 2.6.1.9). Catalysed by histidinol-phosphate aminotransferase: CDO33_17970; aspartate aminotransferase: CDO33_05025.
  3,4-Dihydroxyphenylethyleneglycol <=> 3,4-Dihydroxymandelaldehyde. 3,4-Dihydroxyphenylethyleneglycol + NAD+ <=> 3,4-Dihydroxymandelaldehyde + NADH + H+ (R04880, EC 1.1.1.1). Catalysed by alcohol dehydrogenase: CDO33_20010; S-(hydroxymethyl)glutathione dehydrogenase / alcohol dehydrogenase: CDO33_11240; acetaldehyde dehydrogenase / alcohol dehydrogenase: CDO33_01310.
